Organism: Pedobacter roseus. Proteins placed by automatic annotation (unreviewed entries).

Sub-pathway: D-glyceraldehyde 3-phosphate and glycerone phosphate from D-glucose
Step 2 of 4: glucose-6-phosphate isomerase (EC 5.3.1.9). Genes: pgi (H9L23_19235, A0A7G9QD05)
  alpha-D-glucose 6-phosphate = beta-D-fructose 6-phosphate [RHEA:11816]
Step 3 of 4: 6-phosphofructokinase (EC 2.7.1.11). Genes: pfkA (H9L23_22005, A0A7G9QEG7), pfkA (H9L23_03115, A0A7G9QID7)
  beta-D-fructose 6-phosphate + ATP = beta-D-fructose 1,6-bisphosphate + ADP + H(+) [RHEA:16109]
Step 4 of 4: fructose-bisphosphate aldolase (EC 4.1.2.13). Genes: fbaA (H9L23_14335, A0A7G9QAF5)
  beta-D-fructose 1,6-bisphosphate = D-glyceraldehyde 3-phosphate + dihydroxyacetone phosphate [RHEA:14729]

Sub-pathway: D-glyceraldehyde 3-phosphate from glycerone phosphate
Step 1 of 1: triose-phosphate isomerase (EC 5.3.1.1). Genes: tpiA (H9L23_13005, A0A7G9QNK8)
  D-glyceraldehyde 3-phosphate = dihydroxyacetone phosphate [RHEA:18585]

Sub-pathway: pyruvate from D-glyceraldehyde 3-phosphate
Step 2 of 5: phosphoglycerate kinase (EC 2.7.2.3). Genes: pgk (H9L23_02800, A0A7G9QI77)
  (2R)-3-phosphoglycerate + ATP = (2R)-3-phospho-glyceroyl phosphate + ADP [RHEA:14801]
Step 3 of 5: phosphoglycerate mutase (2,3-diphosphoglycerate-dependent) (EC 5.4.2.11); phosphoglycerate mutase (2,3-diphosphoglycerate-independent) (EC 5.4.2.12). Genes: gpmI (H9L23_15645, A0A7G9QB48), gpmA (H9L23_17995, A0A7G9QCC2)
  (2R)-2-phosphoglycerate = (2R)-3-phosphoglycerate [RHEA:15901]
Step 4 of 5: phosphopyruvate hydratase (EC 4.2.1.11). Genes: eno (H9L23_16730, A0A7G9QBP4), eno (H9L23_00605, A0A7G9QH29)
  (2R)-2-phosphoglycerate = phosphoenolpyruvate + H2O [RHEA:10164]
Step 5 of 5: pyruvate kinase (EC 2.7.1.40). Genes: pyk (H9L23_19915, A0A7G9QDD5)
  pyruvate + ATP = phosphoenolpyruvate + ADP + H(+) [RHEA:18157]

Pathway: glycolysis (carbohydrate degradation) in Pedobacter roseus.
